A KEGG organism pathway
Organism: Prionailurus bengalensis (leopard cat) (Eukaryotes > Animals > Mammals > Carnivora)
Genes are placed on KEGG's reference pathway by orthology. The organism may not use every step.

[Interactions and regulation (reference wiring, genes placed by orthology)]
- LFNG/MFNG/RFNG activates and inhibits NOTCH1 group (NOTCH1, NOTCH2, NOTCH3, NOTCH4, 122489351 [NOTCH4], 122489356 [NOTCH4], 122489360 [NOTCH4]).
- NOTCH1 group activates DTX1 group (DTX1, DTX2, DTX3, DTX4, DTX3L).
- NOTCH1 group is linked to RBPJ/RBPJL via Notch intracellular domain.
- RBPJ/RBPJL induces expression of HES1/HES5, PTCRA, HEYL/HEY2/HEY1 and NRARP.
- RBPJ/RBPJL binds SNW1.
- DLL4/DLL1/DLL3 activates NOTCH1 group.
- JAG1/JAG2 activates and inhibits NOTCH1 group.
- ADAM17 activates NOTCH1 group.
- NUMB/NUMBL inhibits NOTCH1 group.
- ITCH inhibits NOTCH1 group by ubiquitination.
- The complex of APH1B/APH1A + PSEN1/PSEN2 + PSENEN + NCSTN activates NOTCH1 group.
- The complex of CREBBP group (CREBBP, EP300, KAT2A, KAT2B) + MAML2/MAML1/MAML3 activates RBPJ/RBPJL.
- DVL1/DVL2/DVL3 inhibits NOTCH1 group.
- SPEN inhibits RBPJ/RBPJL.
- The complex of HDAC1/HDAC2 + CTBP1/CTBP2 inhibits RBPJ/RBPJL.
- HES1 inhibits RBPJ/RBPJL.
- The complex of HDAC1/HDAC2 + TLE3 group (TLE3, TLE1, TLE6, TLE2, TLE7, 122474997 [GRO]) inhibits RBPJ/RBPJL.
- The complex of HDAC1/HDAC2 + CIRSR + NCOR2 inhibits RBPJ/RBPJL.
- NRARP inhibits RBPJ/RBPJL.
- ATXN1/ATXN1L inhibits RBPJ/RBPJL.

[Genes]
- DVL1 (122479781): LOW QUALITY PROTEIN: segment polarity protein dishevelled homolog DVL-1 [K02353]
- DVL2 (122484851): segment polarity protein dishevelled homolog DVL-2 isoform X1 [K02353]
- DVL3 (122491668): segment polarity protein dishevelled homolog DVL-3 isoform X1 [K02353]
- NOTCH1 (122474354): neurogenic locus notch homolog protein 1 [K02599]
- CTBP1 (122479146): C-terminal-binding protein 1 isoform X1 [K04496; EC 1.1.1.428]
- CTBP2 (122493360): C-terminal-binding protein 2 isoform X1 [K04496; EC 1.1.1.428]
- TLE3 (122468464): groucho [K04497]
- 122474997: groucho [K04497]
- TLE1 (122475106): groucho [K04497]
- TLE6 (122486672): groucho [K04497]
- TLE2 (122486673): groucho [K04497]
- TLE7 (122494432): groucho [K04497]
- CREBBP (122471738): CREB-binding protein isoform X1 [K04498; EC 2.3.1.48]
- EP300 (122472804): histone acetyltransferase p300 isoform X1 [K04498; EC 2.3.1.48]
- PSEN1 (122469289): presenilin-1 isoform X1 [K04505; EC 3.4.23.-]
- PSEN2 (122476485): presenilin-2 isoform X1 [K04522; EC 3.4.23.-]
- ITCH (122497546): E3 ubiquitin-protein ligase Itchy homolog isoform X1 [K05632; EC 2.3.2.26]
- LFNG (122471220): beta-1,3-N-acetylglucosaminyltransferase lunatic fringe [K05948; EC 2.4.1.222]
- MFNG (122472714): beta-1,3-N-acetylglucosaminyltransferase manic fringe [K05948; EC 2.4.1.222]
- RFNG (122485976): beta-1,3-N-acetylglucosaminyltransferase radical fringe isoform X1 [K05948; EC 2.4.1.222]
- DLL4 (122468755): delta-like protein 4 [K06051]
- DLL1 (122490204): delta-like protein 1 isoform X1 [K06051]
- DLL3 (122494057): delta-like protein 3 [K06051]
- JAG1 (122496572): protein jagged-1 [K06052]
- RBPJ (122478974): recombining binding protein suppressor of hairless isoform X1 [K06053]
- RBPJL (122496218): recombining binding protein suppressor of hairless-like protein [K06053]
- HES1 (122491598): transcription factor HES-1 [K06054]
- HES5 (122479827): transcription factor HES-5 [K06055]
- PTCRA (122489529): pre T-cell antigen receptor alpha [K06056]
- NUMB (122469295): protein numb homolog isoform X1 [K06057]
- NUMBL (122494028): numb-like protein isoform X1 [K06057]
- DTX1 (122470246): E3 ubiquitin-protein ligase DTX1 [K06058; EC 2.3.2.27]
- DTX2 (122471340): probable E3 ubiquitin-protein ligase DTX2 isoform X1 [K06058; EC 2.3.2.27]
- DTX3 (122473823): probable E3 ubiquitin-protein ligase DTX3 isoform X1 [K06058; EC 2.3.2.27]
- DTX4 (122483808): E3 ubiquitin-protein ligase DTX4 [K06058; EC 2.3.2.27]
- DTX3L (122491510): E3 ubiquitin-protein ligase DTX3L [K06058; EC 2.3.2.27]
- ADAM17 (122497481): disintegrin and metalloproteinase domain-containing protein 17 isoform X1 [K06059; EC 3.4.24.86]
- MAML2 (122483184): mastermind-like protein 2 isoform X1 [K06061]
- MAML1 (122485996): mastermind-like protein 1 [K06061]
- MAML3 (122497146): mastermind-like protein 3 isoform X1 [K06061]
- KAT2A (122485594): histone acetyltransferase KAT2A [K06062; EC 2.3.1.48]
- KAT2B (122492037): histone acetyltransferase KAT2B [K06062; EC 2.3.1.48]
- SNW1 (122469390): SNW domain-containing protein 1 [K06063]
- NCOR2 (122470136): nuclear receptor co-repressor 2 [K06065]
- CIRSR (122481473): CBF1 interacting corepressor [K06066]
- HDAC1 (122480238): histone deacetylase 1 isoform X1 [K06067; EC 3.5.1.98]
- HDAC2 (122489890): histone deacetylase 2 isoform X1 [K06067; EC 3.5.1.98]
- PSENEN (122495049): presenilin enhancer 2 [K06170]
- NCSTN (122475593): nicastrin [K06171]
- APH1B (122468547): gamma-secretase subunit APH-1 [K06172]
- APH1A (122481114): gamma-secretase subunit APH-1 [K06172]
- HEYL (122482135): hairy/enhancer-of-split related with YRPW motif-like protein [K09091]
- HEY2 (122489954): hairy/enhancer-of-split related with YRPW motif protein 2 [K09091]
- HEY1 (122495517): hairy/enhancer-of-split related with YRPW motif protein 1 [K09091]
- NOTCH2 (122481027): neurogenic locus notch homolog protein 2 [K20994]
- NOTCH3 (122487026): neurogenic locus notch homolog protein 3 [K20995]
- NOTCH4 (122478251): neurogenic locus notch homolog protein 4 [K20996]
- 122489351: LOW QUALITY PROTEIN: neurogenic locus notch homolog protein 4-like [K20996]
- 122489356: LOW QUALITY PROTEIN: neurogenic locus notch homolog protein 4-like [K20996]
- 122489360: LOW QUALITY PROTEIN: neurogenic locus notch homolog protein 4-like [K20996]
- JAG2 (122469603): protein jagged-2 isoform X1 [K21635]
- ATXN1 (122489206): ataxin-1 [K23616]
- ATXN1L (122494418): ataxin-1 [K23616]
- SPEN (122479974): Msx2-interacting protein [K25100]
- NRARP (122474492): Notch-regulated ankyrin repeat-containing protein [K26480]

Name of this pathway: Notch signaling pathway - Prionailurus bengalensis (leopard cat)
KEGG pathway pbg04330
Class: Environmental Information Processing > Signal transduction

The Notch signaling pathway is an evolutionarily conserved, intercellular signaling mechanism essential for proper embryonic development in all metazoan organisms in the Animal kingdom. The Notch proteins (Notch1-Notch4 in vertebrates) are single-pass receptors that are activated by the Delta (or Delta-like) and Jagged/Serrate families of membrane-bound ligands. They are transported to the plasma membrane as cleaved, but otherwise intact polypeptides. Interaction with ligand leads to two additional proteolytic cleavages that liberate the Notch intracellular domain (NICD) from the plasma membrane. The NICD translocates to the nucleus, where it forms a complex with the DNA binding protein CSL, displacing a histone deacetylase (HDAc)-co-repressor (CoR) complex from CSL. Components of an activation complex, such as MAML1 and histone acetyltransferases (HATs), are recruited to the NICD-CSL complex, leading to the transcriptional activation of Notch target genes.
